A KEGG organism pathway
Organism: Campylobacter cuniculorum (Prokaryotes > Bacteria > Campylobacterota > Campylobacter)
Derived from the reference map by orthology, which does not show that the pathway is active here.

## Reactions
- 1-Acyl-sn-glycerol 3-phosphate => Phosphatidate. Phosphatidate + CoA <=> 1-Acyl-sn-glycerol 3-phosphate + Acyl-CoA (R02241, EC 2.3.1.51). Catalysed by 1-acyl-sn-glycerol-3-phosphate acyltransferase: plsC (CCUN_0312).
- Acyl phosphate + sn-Glycerol 3-phosphate => 1-Acyl-sn-glycerol 3-phosphate. Acyl phosphate + sn-Glycerol 3-phosphate <=> 1-Acyl-sn-glycerol 3-phosphate + Orthophosphate (R12241, EC 2.3.1.275). Catalysed by acyl phosphate:glycerol-3-phosphate acyltransferase: plsY (CCUN_1623).
- 1,2-Diacyl-sn-glycerol => Phosphatidate. ATP + 1,2-Diacyl-sn-glycerol <=> ADP + Phosphatidate (R02240, EC 2.7.1.107). Catalysed by diacylglycerol kinase (ATP): dgkA (CCUN_1600).
- Glycerol <=> D-Glyceraldehyde. Glycerol + NADP+ <=> D-Glyceraldehyde + NADPH + H+ (R01041, EC 1.1.1.2). Catalysed by alcohol dehydrogenase (NADP+): CCUN_1476, CCUN_1876.
- Acyl-[acyl-carrier protein] => Acyl phosphate. Acyl-[acyl-carrier protein] + Orthophosphate <=> Acyl phosphate + Acyl-carrier protein (R12240, EC 2.3.1.274). Catalysed by phosphate acyltransferase: plsX (CCUN_0077).

This pathway is Glycerolipid metabolism - Campylobacter cuniculorum.
KEGG pathway ccun00561
Class: Metabolism > Lipid metabolism
